Glycolysis in Aquincola tertiaricarbonis RN12

Genome GCF_023573145.1 (Betaproteobacteria); 10 of 18 orthologous groups present.

- Glk, Glucokinase (COG0837; EC 2.7.1.2): MW290_RS07140 (WP_250196559.1, 323 aa), MW290_RS12965 (WP_250195066.1, 619 aa)
  D-glucose + ATP = D-glucose 6-phosphate + ADP + H(+)
- Pgi, Glucose-6-phosphate isomerase (COG0166; EC 5.3.1.9): MW290_RS16920 (WP_250198878.1, 533 aa)
  alpha-D-glucose 6-phosphate = beta-D-fructose 6-phosphate
- RbsK, 6-phosphofructokinase, ribokinase family (COG0524; EC 2.7.1.11): MW290_RS07720 (WP_250194099.1, 314 aa), MW290_RS23340 (WP_250196740.1, 315 aa), MW290_RS27800 (WP_250197601.1, 301 aa), MW290_RS28370 (WP_250197704.1, 309 aa)
  beta-D-fructose 6-phosphate + ATP = beta-D-fructose 1,6-bisphosphate + ADP + H(+)
- Fba, Fructose bisphosphate aldolase, class II (COG0191; EC 4.1.2.13): MW290_RS06750 (WP_250196484.1, 339 aa), MW290_RS30310 (WP_250198061.1, 354 aa)
  beta-D-fructose 1,6-bisphosphate = D-glyceraldehyde 3-phosphate + dihydroxyacetone phosphate
- TpiA, Triosephosphate isomerase (COG0149; EC 5.3.1.1): MW290_RS09840 (WP_250194488.1, 248 aa)
  D-glyceraldehyde 3-phosphate = dihydroxyacetone phosphate
- GapA, Glyceraldehyde-3-phosphate dehydrogenase (COG0057; EC 1.2.1.12): MW290_RS15765 (WP_250198673.1, 333 aa)
  D-glyceraldehyde 3-phosphate + phosphate + NAD(+) = (2R)-3-phospho-glyceroyl phosphate + NADH + H(+)
- Pgk, 3-phosphoglycerate kinase (COG0126; EC 2.7.2.3): MW290_RS30330 (WP_250198065.1, 395 aa)
  (2R)-3-phosphoglycerate + ATP = (2R)-3-phospho-glyceroyl phosphate + ADP
- GpmA, Phosphoglycerate mutase, BPG-dependent (COG0588; EC 5.4.2.11): MW290_RS27635 (WP_250197569.1, 248 aa)
  (2R)-2-phosphoglycerate = (2R)-3-phosphoglycerate
- Eno, Enolase (COG0148; EC 4.2.1.11): MW290_RS22420 (WP_250199872.1, 428 aa)
  (2R)-2-phosphoglycerate = phosphoenolpyruvate + H2O
- PykF, Pyruvate kinase (COG0469; EC 2.7.1.40): MW290_RS30320 (WP_250198063.1, 476 aa)
  pyruvate + ATP = phosphoenolpyruvate + ADP + H(+)
Not found in this genome: Hxk (COG5026), OxdD (COG2140), PfkA (COG0205), Pfk2 (COG4809), Fba1 (COG3588), FbaB (COG1830), GpmI (COG0696), ApgM (COG3635)
